Organism: Solanum tuberosum
Source: MapMan bin assignment (Mercator4 v7, UniTato)

E1 enzyme *(ATG7) (1):
Soltu.DM.11G022310

MapMan bin: Vesicle trafficking > autophagosome formation > expansion > ATG8/ATG12 ubiquitin activation
Identifier: 22.9.3.2
Parent bin: Vesicle trafficking > autophagosome formation > expansion
Child terms with annotated genes: Vesicle trafficking > autophagosome formation > expansion > ATG8/ATG12 ubiquitin activation > E1 ATG8/12 ubiquitin-activating enzyme *(ATG7) (1)
